A KEGG organism pathway
Organism: Trematomus bernacchii (emerald rockcod) (Eukaryotes > Animals > Fishes > other Teleostei)
The steps and any description are KEGG's general ones. This genome's genes are matched to them by orthology.

Interactions and regulation (reference wiring, genes placed by orthology):
Ultra-long-chain omega-hydroxy fatty acid binds krt8 group (krt8, 117479468 [KRT2], 117486437 [KRT2], si:dkey-222f2.1, 117486575 [KRT2], 117494170 [KRT2], 117494180 [KRT2], 117499131 [KRT2]).

Genes:
sptlc1 (117478922): serine palmitoyltransferase 1 [K00654; EC 2.3.1.50]
117486695: serine palmitoyltransferase 2-like [K00654; EC 2.3.1.50]
sptlc2b (117498389): serine palmitoyltransferase 2b [K00654; EC 2.3.1.50]
sptlc3 (117499669): serine palmitoyltransferase 3 [K00654; EC 2.3.1.50]
ugcg (117471971): ceramide glucosyltransferase [K00720; EC 2.4.1.80]
gba1 (117480261): lysosomal acid glucosylceramidase [K01201; EC 3.2.1.45]
furina (117471797): furin (paired basic amino acid cleaving enzyme) a [K01349; EC 3.4.21.75]
furinb (117491586): furin (paired basic amino acid cleaving enzyme) b [K01349; EC 3.4.21.75]
117486632: calpain-1 catalytic subunit-like isoform X1 [K01367; EC 3.4.22.52]
117486640: calpain-1 catalytic subunit-like [K01367; EC 3.4.22.52]
117486643: calpain-1 catalytic subunit-like [K01367; EC 3.4.22.52]
117486661: calpain-A-like [K01367; EC 3.4.22.52]
117486706: calpain-1 catalytic subunit-like [K01367; EC 3.4.22.52]
117490139: calpain-1 catalytic subunit-like [K01367; EC 3.4.22.52]
117490140: calpain-1 catalytic subunit-like isoform X1 [K01367; EC 3.4.22.52]
capn1b (117497617): calpain-1 catalytic subunit b [K01367; EC 3.4.22.52]
capn1 (117497989): calpain-1 catalytic subunit [K01367; EC 3.4.22.52]
capn1a (117499889): calpain 1, (mu/I) large subunit a [K01367; EC 3.4.22.52]
blmh (117470183): bleomycin hydrolase [K01372; EC 3.4.22.40]
117489908: protein-arginine deiminase type-2-like [K01481; EC 3.5.3.15]
117489910: protein-arginine deiminase type-2-like [K01481; EC 3.5.3.15]
117483282: LOW QUALITY PROTEIN: histidine ammonia-lyase-like [K01745; EC 4.3.1.3]
hal (117494978): histidine ammonia-lyase [K01745; EC 4.3.1.3]
ppp2r1bb (117470339): serine/threonine-protein phosphatase 2A 65 kDa regulatory subunit A beta isoform [K03456]
ppp2r2aa (117472665): serine/threonine-protein phosphatase 2A 55 kDa regulatory subunit B alpha isoform [K04354]
ppp2r2ca (117474810): protein phosphatase 2, regulatory subunit B, gamma a [K04354]
ppp2r2ba (117475101): serine/threonine-protein phosphatase 2A 55 kDa regulatory subunit B beta isoform isoform X1 [K04354]
117477233: serine/threonine-protein phosphatase 2A 55 kDa regulatory subunit B gamma isoform [K04354]
ppp2r2ab (117478888): serine/threonine-protein phosphatase 2A 55 kDa regulatory subunit B alpha isoform [K04354]
ppp2r2d (117499635): serine/threonine-protein phosphatase 2A 55 kDa regulatory subunit B delta isoform [K04354]
117472996: serine/threonine-protein phosphatase 2A catalytic subunit beta isoform [K04382; EC 3.1.3.16]
117475080: serine/threonine-protein phosphatase 2A catalytic subunit alpha isoform-like [K04382; EC 3.1.3.16]
ppp2cab (117490736): serine/threonine-protein phosphatase 2A catalytic subunit alpha isoform [K04382; EC 3.1.3.16]
kdsr (117488388): 3-ketodihydrosphingosine reductase [K04708; EC 1.1.1.102]
tgm1l1 (117488454): protein-glutamine gamma-glutamyltransferase K [K05619; EC 2.3.2.13]
117496169: protein-glutamine gamma-glutamyltransferase K-like [K05619; EC 2.3.2.13]
117478912: protein-glutamine gamma-glutamyltransferase 5-like [K05622; EC 2.3.2.13]
tgm5l (117489582): transglutaminase 5, like [K05622; EC 2.3.2.13]
117494455: protein-glutamine gamma-glutamyltransferase 5-like [K05622; EC 2.3.2.13]
117497908: protein-glutamine gamma-glutamyltransferase 5-like [K05622; EC 2.3.2.13]
117497912: protein-glutamine gamma-glutamyltransferase 5-like [K05622; EC 2.3.2.13]
abca12 (117485728): ATP-binding cassette, subfamily A (ABC1), member 12 [K05646]
tjp1a (117471860): tight junction protein 1 [K05701]
tjp1b (117491376): tight junction protein 1 [K05701]
zgc:110333 (117468829): claudin-8 [K06087]
117468830: claudin-17-like [K06087]
cldn8 (117468891): claudin-8 [K06087]
cldn7b (117469360): claudin-7-B [K06087]
cldn2 (117469614): claudin-2 [K06087]
117471031: claudin-3-like [K06087]
117471077: claudin-4-like [K06087]
117471078: claudin-4-like [K06087]
117471088: claudin-3-like [K06087]
117471089: claudin-4-like [K06087]
117471094: claudin-4 [K06087]
cldne (117471102): claudin e [K06087]
cldnj (117471117): claudin j [K06087]
117471131: claudin-4-like [K06087]
cldn5a (117473004): claudin 5a [K06087]
117474759: claudin-9-like [K06087]
cldn19 (117475564): claudin-19 isoform X1 [K06087]
si:dkey-98f17.3 (117476006): putative claudin-24 [K06087]
cldn23a (117476494): claudin-23 [K06087]
si:dkey-221l4.11 (117477067): claudin-23 [K06087]
117477612: claudin-4 [K06087]
117477730: claudin-20-like [K06087]
cldn12 (117480256): claudin-12 [K06087]
cldn10l2 (117481175): claudin-10 [K06087]
117481179: claudin-10-like [K06087]
117481243: claudin-10-like isoform X1 [K06087]
117485793: claudin-14-like [K06087]
cldn15la (117487307): claudin 15-like a [K06087]
cldn7a (117487680): claudin-7-A [K06087]
cldn15a (117488074): claudin-15a [K06087]
cldn1 (117488271): claudin-1 [K06087]
cldn18 (117488993): claudin-18 [K06087]
117490170: claudin-like protein ZF-A89 [K06087]
117490171: claudin-like protein ZF-A89 [K06087]
117490172: claudin-like protein ZF-A89 [K06087]
117490182: claudin-like protein ZF-A89 [K06087]
117490188: claudin-4-like [K06087]
117490191: claudin-4-like [K06087]
117490196: claudin-like protein ZF-A89 [K06087]
117490658: claudin-15-like [K06087]
117490674: claudin-4-like [K06087]
117490767: claudin-4-like [K06087]
117490781: claudin-4-like [K06087]
cldnc (117490782): claudin c [K06087]
117490783: claudin-3-like [K06087]
117490801: claudin-4-like [K06087]
117491018: claudin-18-like [K06087]
cldnk (117492248): claudin k [K06087]
cldni (117492503): claudin i [K06087]
cldn11a (117493772): claudin-11a [K06087]
117495713: claudin-1-like [K06087]
cldn5b (117497076): claudin-5b [K06087]
117497368: claudin-1-like [K06087]
117498754: claudin-34-like [K06087]
117498756: putative claudin-24 [K06087]
117498771: claudin-20-like [K06087]
si:busm1-52i16.2 (117498993): claudin-10 [K06087]
117498996: claudin-10-like [K06087]
117499000: claudin-10-like isoform X1 [K06087]
117499204: claudin-34-like [K06087]
cldn10a (117499224): claudin-10a [K06087]
oclnb (117473025): occludin [K06088]
oclna (117476621): occludin [K06088]
ocln1 (117488713): occludin [K06088]
si:ch73-61d6.3 (117496219): occludin [K06088]
col4a2 (117481439): collagen alpha-2(IV) chain isoform X1 [K06237]
col4a1 (117481440): collagen alpha-1(IV) chain [K06237]
117488567: collagen alpha-5(IV) chain-like [K06237]
117488569: collagen alpha-4(IV) chain-like [K06237]
col4a5 (117497934): collagen alpha-5(IV) chain [K06237]
col4a6 (117497945): collagen alpha-6(IV) chain isoform X1 [K06237]
117499163: collagen alpha-5(IV) chain-like [K06237]
lama5 (117483447): laminin subunit alpha-5 isoform X1 [K06240]
117488629: laminin, alpha 3/5 [K06240]
si:ch1073-15f12.3 (117493794): laminin subunit beta-3 [K06244]
lamc2 (117496376): laminin subunit gamma-2 [K06246]
itga6a (117481148): integrin alpha-6 isoform X1 [K06485]
117488462: integrin alpha-6-like [K06485]
itgb4 (117497632): integrin beta-4 [K06525]
col17a1a (117481676): collagen type XVII alpha [K07603]
col17a1b (117499576): collagen type XVII alpha [K07603]
117469327: keratin, type I cytoskeletal 13-like [K07604]
117469328: keratin, type I cytoskeletal 13-like [K07604]
117469330: keratin, type I cytoskeletal 13-like [K07604]
117469331: keratin, type I cytoskeletal 13-like [K07604]
krt1-c5 (117472361): keratin, type 1, gene c5 [K07604]
117474478: keratin, type I cytoskeletal 47 kDa-like [K07604]
krt15 (117474479): keratin, type I cytoskeletal 15 [K07604]
krt94 (117474556): keratin 94 [K07604]
krt98 (117474769): keratin 98 [K07604]
si:ch211-243g18.2 (117476751): keratin, type I cytoskeletal 18 [K07604]
117480850: keratin, type I cytoskeletal 13-like [K07604]
117480949: keratin, type I cytoskeletal 13-like isoform X1 [K07604]
117481374: keratin, type I cytoskeletal 13-like isoform X1 [K07604]
117484518: keratin, type I cytoskeletal 13-like [K07604]
117486450: keratin, type I cytoskeletal 18-like [K07604]
117492073: keratin, type I cytoskeletal 13-like [K07604]
117492795: keratin, type I cytoskeletal 13-like [K07604]
117493491: keratin, type I cytoskeletal 13-like [K07604]
krt18a.1 (117494144): keratin, type I cytoskeletal 18 [K07604]
117494525: keratin, type I cytoskeletal 18-like [K07604]
117497244: keratin, type I cytoskeletal 13-like [K07604]
117499127: keratin, type I cytoskeletal 18-like [K07604]
117479468: keratin, type II cytoskeletal 8-like [K07605]
117486437: keratin, type II cytoskeletal 8-like isoform X1 [K07605]
si:dkey-222f2.1 (117486475): intermediate filament protein ON3 [K07605]
117486575: intermediate filament protein ON3-like [K07605]
krt8 (117494027): keratin, type II cytoskeletal 8 [K07605]
117494170: keratin, type II cytoskeletal cochleal-like isoform X1 [K07605]
117494180: keratin, type II cytoskeletal cochleal-like isoform X1 [K07605]
117499131: intermediate filament protein ON3-like [K07605]
st14a (117468839): LOW QUALITY PROTEIN: suppression of tumorigenicity 14a [K08670; EC 3.4.21.109]
st14 (117480185): suppressor of tumorigenicity 14 protein homolog isoform X1 [K08670; EC 3.4.21.109]
117483828: suppressor of tumorigenicity 14 protein homolog [K08670; EC 3.4.21.109]
ephx2 (117486807): bifunctional epoxide hydrolase 2 [K08726; EC 3.3.2.10, 3.1.3.76]
117474523: solute carrier family 27 (fatty acid transporter), member 1/4 [K08745; EC 6.2.1.-]
slc27a4 (117476400): solute carrier family 27 (fatty acid transporter), member 1/4 [K08745; EC 6.2.1.-]
slc27a1a (117493398): solute carrier family 27 (fatty acid transporter), member 1/4 [K08745; EC 6.2.1.-]
117473806: junction plakoglobin-like [K10056]
jupa (117474559): junction plakoglobin a [K10056]
elovl1a (117488744): elongation of very long chain fatty acids protein 1a [K10247; EC 2.3.1.199]
elovl1b (117495223): elongation of very long chain fatty acids protein 1b [K10247; EC 2.3.1.199]
elovl4a (117480378): elongation of very long chain fatty acids protein 4a [K10249; EC 2.3.1.199]
elovl8a (117488607): ELOVL fatty acid elongase 8a [K10249; EC 2.3.1.199]
117492218: elongation of very long chain fatty acids protein 4-like [K10249; EC 2.3.1.199]
117495409: elongation of very long chain fatty acids protein 4-like [K10249; EC 2.3.1.199]
117495410: elongation of very long chain fatty acids protein 4-like [K10249; EC 2.3.1.199]
117489015: desmoplakin-like [K10381]
dst (117499452): dystonin [K10382]
117479970: envoplakin [K10383]
evpla (117481710): envoplakin [K10383]
ppl (117469239): periplakin [K10386]
pkp1b (117489692): plakophilin 1 [K10387]
pkp1a (117494061): plakophilin 1 [K10387]
117480184: plectin [K10388]
ppp2r3b (117481155): serine/threonine-protein phosphatase 2A regulatory subunit B'' subunit beta isoform X1 [K11583]
ppp2r3c (117486715): serine/threonine-protein phosphatase 2A regulatory subunit B'' subunit gamma [K11583]
ppp2r3a (117493869): LOW QUALITY PROTEIN: serine/threonine-protein phosphatase 2A regulatory subunit B'' subunit alpha [K11583]
117475725: serine/threonine-protein phosphatase 2A 56 kDa regulatory subunit delta isoform-like [K11584]
ppp2r5eb (117476476): protein phosphatase 2, regulatory subunit B', epsilon isoform X1 [K11584]
ppp2r5a (117486917): serine/threonine-protein phosphatase 2A 56 kDa regulatory subunit alpha isoform isoform X1 [K11584]
ppp2r5b (117487965): serine/threonine-protein phosphatase 2A 56 kDa regulatory subunit beta isoform [K11584]
ppp2r5ca (117488277): serine/threonine-protein phosphatase 2A 56 kDa regulatory subunit gamma isoform isoform X1 [K11584]
ppp2r5cb (117498381): protein phosphatase 2, regulatory subunit B', gamma b isoform X1 [K11584]
pkp2 (117483308): plakophilin 2 [K12642]
abhd5a (117470741): 1-acylglycerol-3-phosphate O-acyltransferase ABHD5 [K13699; EC 2.3.1.51]
117478106: 1-acylglycerol-3-phosphate O-acyltransferase ABHD5-like [K13699; EC 2.3.1.51]
col7a1 (117489303): collagen type VII alpha [K16628]
gba2 (117498017): LOW QUALITY PROTEIN: non-lysosomal glucosylceramidase [K17108; EC 3.2.1.45]
s100a10a (117478344): protein S100-A10a [K17274]
117470014: hydroperoxide isomerase ALOXE3-like isoform X1 [K18684; EC 4.2.1.152, 5.4.4.7]
117470056: hydroperoxide isomerase ALOXE3-like [K18684; EC 4.2.1.152, 5.4.4.7]
117470086: hydroperoxide isomerase ALOXE3-like isoform X1 [K18684; EC 4.2.1.152, 5.4.4.7]
117470100: hydroperoxide isomerase ALOXE3-like [K18684; EC 4.2.1.152, 5.4.4.7]
117492281: arachidonate 15-lipoxygenase B-like isoform X1 [K18684; EC 4.2.1.152, 5.4.4.7]
117492340: arachidonate 15-lipoxygenase B-like [K18684; EC 4.2.1.152, 5.4.4.7]
117492376: arachidonate 15-lipoxygenase B-like [K18684; EC 4.2.1.152, 5.4.4.7]
117492377: arachidonate 15-lipoxygenase B-like isoform X1 [K18684; EC 4.2.1.152, 5.4.4.7]
117492378: arachidonate 15-lipoxygenase B-like isoform X1 [K18684; EC 4.2.1.152, 5.4.4.7]
117493656: hydroperoxide isomerase ALOXE3-like isoform X1 [K18684; EC 4.2.1.152, 5.4.4.7]
s100s (117478163): protein S100-A1 [K23758]
s100t (117480481): protein S100-A1 [K23758]
s100a1 (117494824): protein S100-A1 [K23758]
117478405: protein S100-A4 [K23761]
s100a11 (117478175): protein S100-A11/13 [K23765]
s100u (117478176): protein S100-A16 [K23768]
si:ch211-105c13.3 (117480742): protein S100-A16 [K23768]
cers3a (117480207): ceramide synthase 2 isoform X1 [K24622; EC 2.3.1.297, 2.3.1.298]
cers3b (117491732): ceramide synthase 2 [K24622; EC 2.3.1.297, 2.3.1.298]
kaznb (117489664): kazrin [K28344]
117494372: kazrin [K28344]
pkp3b (117491146): plakophilin 3 [K28841]
pkp3a (117491907): plakophilin 3 [K28841]

Name of this pathway: Cornified envelope formation - Trematomus bernacchii (emerald rockcod)
KEGG pathway tben04382
Class: Organismal Systems > Development and regeneration
